Sulfate assimilation in Oidiodendron maius Zn

Class: Sulfur metabolism. Proteins placed by automatic annotation (unreviewed entries).

Member: sulfate adenylyltransferase (EC 2.7.7.4); adenylyl-sulfate kinase (EC 2.7.1.25). Genes: MET3 (OIDMADRAFT_186563, A0A0C3D8Q8)
  sulfate + ATP + H(+) = adenosine 5'-phosphosulfate + diphosphate [RHEA:18133]
  adenosine 5'-phosphosulfate + ATP = 3'-phosphoadenylyl sulfate + ADP + H(+) [RHEA:24152]
